thiosulfate disproportionation IV (rhodanese)

Organism: Cucumis melo
Source: MuskmelonCyc enzyme list, placed on PMN pathways by enzyme name (computationally predicted pathway/genome database)

Identifier: PWY-5350
Pathway class: Thiosulfate Disproportionation
Evidence in the reference record: experimental

Summary (from the reference record of this pathway):
Cyanide may be produced in plants during a number of biochemical processes including cyanogenic glucoside degradation and ethylene biosynthesis I (plants) (rev in ). Cyanide is quite toxic and plants need mechanisms to protect themselves from this compound. β-cyanoalanine synthases appear to play a primary role in cyanide detoxification in plants (shown in the cyanide degradation pathway), however, other mechansims, such as the thiosulfanate disproportionation depicted in this pathway, may also be part of the cyanide detoxification process. Although the majority of cyanide may be actively metabolised by plants, cyanide may also contribute to the regulation of several plant processes such as ethylene biosynthesis, nitrate assimiliation, and seed germination. Arabidopsis plants have been shown to have thiosulfate sulfurtransferase activity that increases during the 5th and 6th week of the plant growth period [PMID 17408957]. Several sulfurtransferase enzymes have been shown to accept thiosulfate as a substrate in vitro, including ST1 (3-mercaptopyruvate sulfurtransferase), ST2 (3-mercaptopyruvate sulfurtransferase), and ST16 (sulfurtransferase), however, based on their low activity with this substrate, these are not good candidates for participating in this pathway in vivo [PMID 12482606, 10951223]. However, STR18 shows a high degree of activity in vitro [PMID 12482606] and its expression levels are only detectable in 5 and 6 week-old plants, closely matching the rise in thiosulfate sulfurtransferase activity observed in mature plants [PMID 17408957].

Reactions in order:
1. thiosulfate + hydrogen cyanide => 2 H+ + sulfite + thiocyanate (EC 2.8.1.1; THIOSULFATE-SULFURTRANSFERASE-RXN; location: periplasm (sensu Gram-negative Bacteria), cytosol)
   enzyme: thiosulfate sulfurtransferase, encoded by MELO3C007917.2, MELO3C007949.2, MELO3C019489.2

Genes (3): MELO3C007917.2, MELO3C007949.2, MELO3C019489.2
